2-deoxy-D-ribose 1-phosphate degradation in Mycobacterium parmense

Class: Carbohydrate degradation. Proteins placed by automatic annotation (unreviewed entries).

Sub-pathway: D-glyceraldehyde 3-phosphate and acetaldehyde from 2-deoxy-alpha-D-ribose 1-phosphate
Step 2 of 2: deoxyribose-phosphate aldolase (EC 4.1.2.4). Genes: deoC (MPRM_32840, A0A7I7YYG6)
  2-deoxy-D-ribose 5-phosphate = D-glyceraldehyde 3-phosphate + acetaldehyde [RHEA:12821]
